Clusters of the STRING functional association network
Organism: Bos taurus
Each line gives the genes, then the name.

NPHS2, KIRREL1, NPHS1, TRPC6, CD2AP -> Slit diaphragm, and Transforming growth factor beta1 production
SIX2, SALL1, LHX1, CITED1, WT1 -> Metanephric S-shaped body morphogenesis, and Response to interleukin-9
EYA1, SIX1, EYA2, C23H6orf62, IL1RAPL2, DACH1, DACH2, EYA3, SIX4, EYA4 -> EYA domain, and Olfactory placode formation
EYA1, SIX1, EYA2, EYA3, SIX4 -> EYA domain, and Olfactory placode formation
LHX5, NEUROD4, TLX1, YPEL1, C1QL4 -> Mixed, incl. T-cell leukemia homeobox protein 1/2/3, and Neurogenic differentiation factor NeuroD
PRDM14, NANOS3, STRA8, LOC100336971, SALL4, SOX17, S1PR1, PLEKHD1, GBX2, FIGLA, NR5A1, GDF9, FBXO15, NOBOX, ACR, ZBTB16, NODAL, ETV5, NR0B1, DMRT1, TBXT, SOHLH2, LHX8, THY1, DPPA2, BCL6B, NANOG, POU5F1, TDGF1, ZIC3, FGF4, GDF3, UTF1, LOC788372, FOXL2, BOLL, MIXL1, CDX2, DAZL, DPPA4, LEFTY2, ZSCAN4, ZFP42, EOMES, BMP15, NANOS2, TFCP2L1, YBX2, SOX7, NANOS1, TBX3, TMEM92, MESP1, PUM2, ESRRB, KLF2, KLF4 -> Mostly uncharacterized, incl. Cardiac progenitor differentiation, and Sex determination
PRDM14, NANOS3, LOC100336971, SALL4, SOX17, S1PR1, PLEKHD1, GBX2, FBXO15, NODAL, DPPA2, NANOG, POU5F1, TDGF1, ZIC3, FGF4, GDF3, UTF1, MIXL1, CDX2, DPPA4, LEFTY2, ZSCAN4, ZFP42, EOMES, TFCP2L1, SOX7, TBX3, TMEM92, ESRRB, KLF2, KLF4 -> Mixed, incl. Endoderm differentiation, and Left- Right determination factor
PRDM14, NANOS3, LOC100336971, SALL4, SOX17, FBXO15, NODAL, NANOG, POU5F1, TDGF1, FGF4, GDF3, UTF1, MIXL1, CDX2, DPPA4, LEFTY2, ZFP42, EOMES, TFCP2L1, SOX7, TBX3, ESRRB, KLF4 -> Mixed, incl. Cell fate commitment involved in formation of primary germ layer, and Left- Right determination factor
PRDM14, NANOS3, SALL4, SOX17, FBXO15, NANOG, POU5F1, TDGF1, FGF4, GDF3, UTF1, CDX2, DPPA4, ZFP42, TFCP2L1, TBX3, ESRRB, KLF4 -> Mixed, incl. Inner cell mass cell differentiation, and Somatic stem cell population maintenance
SALL4, SOX17, NANOG, POU5F1, FGF4, CDX2, TFCP2L1, TBX3, ESRRB, KLF4 -> Mixed, incl. Regulation of stem cell division, and Ureteric peristalsis
SALL4, SOX17, NANOG, POU5F1, KLF4 -> Regulation of stem cell division, and Found in Pit-Oct-Unc transcription factors
ELP3, ELP4, ELP1, ELP6, ELP2, LOC100297056, CTU1, ELP5, URM1, CTU2, MOCS3 -> tRNA wobble uridine modification
FBXO15, TDGF1, GDF3, DPPA4, ZFP42 -> Mixed, incl. Cripto_Frl-1_Cryptic (CFC), and Dppa2/4 conserved region
ELP3, ELP4, ELP1, ELP2, ELP5 -> Elongator holoenzyme complex
STRA8, FIGLA, NR5A1, GDF9, NOBOX, ACR, ZBTB16, ETV5, NR0B1, DMRT1, SOHLH2, LHX8, THY1, BCL6B, LOC788372, FOXL2, BOLL, DAZL, BMP15, NANOS2, YBX2, NANOS1, PUM2 -> Mixed, incl. Sex determination, and DAZ domain
STRA8, ACR, ZBTB16, ETV5, SOHLH2, THY1, BCL6B, BOLL, DAZL, NANOS2, NANOS1, PUM2 -> Mixed, incl. DAZ domain, and Nanos/Xcat2
STRA8, ZBTB16, SOHLH2, DAZL, NANOS2 -> Germ-line stem cell division, and DAZ domain
FIGLA, NR5A1, GDF9, NOBOX, NR0B1, DMRT1, LHX8, LOC788372, FOXL2, BMP15, YBX2 -> Mixed, incl. Granulosa cell differentiation, and Male sex determination
FIGLA, GDF9, NOBOX, LHX8, BMP15 -> Type I activin receptor binding, and Female germ cell nucleus
ASGR1, FOXA3, HNF4A, HHEX, AFP, ASGR2 -> Mixed, incl. Hepatic lectin, N-terminal domain, and Nickel
MEOX2, TCF15, PAX1, TBX6, HES7, RIPPLY2, MESP2, MEOX1, ZNF391, L3MBTL1 -> Mixed, incl. Homeobox protein MOX-1/MOX-2, and Gene regulatory network modelling somitogenesis
LOC100297056, CTU1, URM1, CTU2, MOCS3 -> tRNA thio-modification
MEOX2, TCF15, PAX1, TBX6, MEOX1 -> Homeobox protein MOX-1/MOX-2, and Negative regulation of neuron maturation
NEUROD6, TFAP2E, TFAP2C, NFIB, PIR, G3X6T4_BOVIN, CITED2, ZFHX3, USF1, NFIX, SLC35F6, DIPK2B, SIPA1L3, ARHGAP28, WWOX, INSM2, USF2, TFAP2B, NFIA, NFIC, KCTD1, TFAP2A -> Mixed, incl. Activation of the TFAP2 (AP-2) family of transcription factors, and CTF transcription factor/nuclear factor 1
TFAP2E, TFAP2C, CITED2, USF1, SIPA1L3, ARHGAP28, WWOX, USF2, TFAP2B, KCTD1, TFAP2A -> Negative regulation of activity of TFAP2 (AP-2) family transcription factors, and Positive regulation of transcription by glucose
TFAP2C, CITED2, WWOX, TFAP2B, KCTD1, TFAP2A -> Negative regulation of activity of TFAP2 (AP-2) family transcription factors, and Adrenal cortex development
TFAP2E, USF1, SIPA1L3, ARHGAP28, USF2 -> Positive regulation of transcription by glucose, and Signal-induced proliferation-associated 1-like protein, C-terminal
NEUROD6, NFIB, PIR, G3X6T4_BOVIN, ZFHX3, NFIX, SLC35F6, DIPK2B, INSM2, NFIA, NFIC -> Mixed, incl. CTF transcription factor/nuclear factor 1, and Divergent protein kinase domain 2A/B
NFIB, PIR, NFIX, NFIA, NFIC -> CTF transcription factor/nuclear factor 1
NEUROD6, ZFHX3, SLC35F6, DIPK2B, INSM2 -> Mixed, incl. Divergent protein kinase domain 2A/B, and RUNX3 regulates CDKN1A transcription
IRX1, E1B9B3_BOVIN, ADAMTS16, TNFRSF6B, G5E6G2_BOVIN, BCL2L14, LOC101906101 -> Mixed, incl. SOUL haem-binding protein, and BCL (B-Cell lymphoma)
OSTF1, OR6Q1, TRPS1, FOXI3, KLF7 -> Mixed, incl. Negative regulation of adipose tissue development, and Zinc finger, GATA-type
CHODL, TMPRSS15, GATA6, HPSE, OSBPL10, SRRD, PIK3AP1, VSTM2B, TNFAIP8L3, LMCD1 -> Mixed, incl. PET testin, and DBB domain
GATA6, HPSE, VSTM2B, TNFAIP8L3, LMCD1 -> Mixed, incl. PET testin, and Glycoside hydrolase, family 79
N6AMT1, GSPT1, TRMT112, ETF1, G3MYM3_BOVIN, METTL27, TRMT9B, ENSBTAP00000066535, ENSBTAP00000067184, GSPT2 -> Eukaryotic Translation Termination, and Multifunctional methyltransferase subunit Trm112
CHODL, TMPRSS15, OSBPL10, SRRD, PIK3AP1 -> Mixed, incl. DBB domain, and Trypsinogen activation
N6AMT1, GSPT1, TRMT112, ETF1, GSPT2 -> Eukaryotic Translation Termination
ZNF652, CCDC148, UBN2, BCAM, TEX14, DMRTA2, BTF3L4, ZNF703, HCN2, HCN3, MEX3A, ALX3, DDX42, TMEM35B, FAM50A, SOX21, MEGF9, CCNI2, SKOR2, ADAM3A, GPC6, LOC517667, HCN1, SKIDA1, TPRN, ZIC5, TMEM121, ZNF839, C2CD4C, LOC104968493, POU3F3, ENSBTAP00000057569, LOC112445724, GUCD1, LOC112445002 -> Mostly uncharacterized, incl. HCN channels, and SKI/SNO/DAC family
CCDC148, UBN2, BCAM, TEX14, DMRTA2, BTF3L4, ZNF703, HCN2, HCN3, MEX3A, SOX21, MEGF9, CCNI2, SKOR2, GPC6, HCN1, SKIDA1, TPRN, TMEM121, ZNF839, C2CD4C, POU3F3, ENSBTAP00000057569 -> Mixed, incl. HCN channels, and SKI/SNO/DAC family
UBN2, BCAM, TEX14, DMRTA2, BTF3L4, ZNF703, HCN2, HCN3, MEX3A, SOX21, MEGF9, HCN1, SKIDA1, TPRN, TMEM121, ZNF839, C2CD4C, POU3F3 -> Mixed, incl. HCN channels, and Phostensin/Taperin
